Glutamate metabolism in Brachyspira aalborgi PC2777IV
Subsystem of AGORA2 Brachyspira aalborgi PC2777IV, a genome-scale metabolic model of Brachyspira aalborgi PC2777IV, version 2.01. It holds 5 reactions and 8 genes.

1. glutamate racemase (GLUR), EC 5.1.1.3
   D-Glutamate <-> L-glutamate  (cytosol)
   Genes: Brachyspira_aalborgi_PC2777IV__.RAST.CDS.63
   MetaNetX MNXR31606

2. Glutamine Synthetase (GLNS), EC 6.3.1.2
   ATP + L-glutamate + Ammonium -> ADP + L-glutamine + H+ + phosphate  (cytosol)
   Genes: Brachyspira_aalborgi_PC2777IV__.RAST.CDS.2250
   Rhea 16172; KEGG R00253; MetaNetX MNXR100024

3. glutaminase (GLUN), EC 1.4.1.13, 1.4.7.1, 3.5.1.2, 3.5.1.38, 4.3.3.6, 6.3.4.2, 6.3.5.2, 6.3.5.4, 6.3.5.5
   L-glutamine + H2O -> L-glutamate + Ammonium  (cytosol)
   Genes: Brachyspira_aalborgi_PC2777IV__.RAST.CDS.1182 or Brachyspira_aalborgi_PC2777IV__.RAST.CDS.83
   Rhea 15892; KEGG R00256; MetaNetX MNXR100030

4. glutamate dehydrogenase (NADP) (GLUDy), EC 1.4.1.4
   L-glutamate + H2O + NADP+ <-> 2-Oxoglutarate + H+ + NADPH + Ammonium  (cytosol)
   Genes: Brachyspira_aalborgi_PC2777IV__.RAST.CDS.2385
   MetaNetX MNXR82980

5. L-Glutamate:NADP+ oxidoreductase (transaminating) (GLUOX), EC 1.4.1.13
   2 L-glutamate + NADP+ <-> 2-Oxoglutarate + L-glutamine + H+ + NADPH  (cytosol)
   Genes: (Brachyspira_aalborgi_PC2777IV__.RAST.CDS.1953 or Brachyspira_aalborgi_PC2777IV__.RAST.CDS.2229) and Brachyspira_aalborgi_PC2777IV__.RAST.CDS.511
   MetaNetX MNXR31609